Pathway: Fluorobenzoate degradation - Mycobacterium sp. MCS
KEGG pathway mmc00364
Organism: Mycobacterium sp. MCS (Prokaryotes > Bacteria > Actinomycetota > Mycobacterium)
The steps and any description are KEGG's general ones. This genome's genes are matched to them by orthology.
Class: Metabolism > Xenobiotics biodegradation and metabolism

Reactions
  2-Fluorobenzoate => 2-Fluorocyclohexadiene-cis,cis-1,2-diol-1-carboxylate. 2-Fluorobenzoate + NADH + H+ + Oxygen <=> 2-Fluorocyclohexadiene-cis,cis-1,2-diol-1-carboxylate + NAD+ (R08100, EC 1.14.12.10). Catalysed by benzoate/toluate 1,2-dioxygenase subunit alpha: Mmcs_1373; benzoate/toluate 1,2-dioxygenase subunit beta: Mmcs_1372; benzoate/toluate 1,2-dioxygenase reductase component: Mmcs_1371.
  2-Fluorobenzoate => 6-Fluorocyclohexadiene-cis,cis-1,2-diol-1-carboxylate. 2-Fluorobenzoate + NADH + H+ + Oxygen <=> 6-Fluorocyclohexadiene-cis,cis-1,2-diol-1-carboxylate + NAD+ (R08101, EC 1.14.12.10). Catalysed by benzoate/toluate 1,2-dioxygenase subunit alpha: Mmcs_1373; benzoate/toluate 1,2-dioxygenase subunit beta: Mmcs_1372; benzoate/toluate 1,2-dioxygenase reductase component: Mmcs_1371.
  3-Fluorocatechol => 2-Fluoro-cis,cis-muconate. 3-Fluorocatechol + Oxygen <=> 2-Fluoro-cis,cis-muconate (R08114, EC 1.13.11.1). Catalysed by catechol 1,2-dioxygenase: Mmcs_1376.
  5-Fluoromuconolactone => 2-Maleylacetate. 5-Fluoromuconolactone + H2O <=> 2-Maleylacetate + Hydrofluoric acid (R08120, EC 3.1.1.45). Catalysed by carboxymethylenebutenolidase: Mmcs_2111, Mmcs_2499, Mmcs_2750.
  4-Fluorocatechol => 3-Fluoro-cis,cis-muconate. 4-Fluorocatechol + Oxygen <=> 3-Fluoro-cis,cis-muconate (R08115, EC 1.13.11.1). Catalysed by catechol 1,2-dioxygenase: Mmcs_1376.
  4-Fluoromuconolactone => 2-Maleylacetate. 4-Fluoromuconolactone + H2O <=> 2-Maleylacetate + Hydrofluoric acid (R08121, EC 3.1.1.45). Catalysed by carboxymethylenebutenolidase: Mmcs_2111, Mmcs_2499, Mmcs_2750.
  3-Fluorobenzoate => 3-Fluorocyclohexadiene-cis,cis-1,2-diol-1-carboxylate. 3-Fluorobenzoate + NADH + Oxygen + H+ <=> 3-Fluorocyclohexadiene-cis,cis-1,2-diol-1-carboxylate + NAD+ (R08108, EC 1.14.12.10). Catalysed by benzoate/toluate 1,2-dioxygenase subunit alpha: Mmcs_1373; benzoate/toluate 1,2-dioxygenase subunit beta: Mmcs_1372; benzoate/toluate 1,2-dioxygenase reductase component: Mmcs_1371.
  3-Fluorobenzoate => 5-Fluorocyclohexadiene-cis,cis-1,2-diol-1-carboxylate. 3-Fluorobenzoate + NADH + H+ + Oxygen <=> 5-Fluorocyclohexadiene-cis,cis-1,2-diol-1-carboxylate + NAD+ (R08109, EC 1.14.12.10). Catalysed by benzoate/toluate 1,2-dioxygenase subunit alpha: Mmcs_1373; benzoate/toluate 1,2-dioxygenase subunit beta: Mmcs_1372; benzoate/toluate 1,2-dioxygenase reductase component: Mmcs_1371.
  4-Fluorobenzoate => 4-Fluorocyclohexadiene-cis,cis-1,2-diol-1-carboxylate. 4-Fluorobenzoate + NADH + H+ + Oxygen <=> 4-Fluorocyclohexadiene-cis,cis-1,2-diol-1-carboxylate + NAD+ (R08110, EC 1.14.12.10). Catalysed by benzoate/toluate 1,2-dioxygenase subunit alpha: Mmcs_1373; benzoate/toluate 1,2-dioxygenase subunit beta: Mmcs_1372; benzoate/toluate 1,2-dioxygenase reductase component: Mmcs_1371.

Compounds on the reference map, across all species
Catechol; 2-Maleylacetate; 2-Chlorobenzoate; 2-Fluorobenzoate; 3-Fluorobenzoate; 4-Chlorobenzoate; 4-Fluorobenzoate; 4-Fluorobenzoyl-CoA; 4-Hydroxybenzoyl-CoA; 3,5-Dibromo-4-hydroxybenzoate; Bromoxynil; 4-Chlorobenzoyl-CoA; 2,4-Dichlorobenzoate; 2,4-Dichlorobenzoyl-CoA; Fluorobenzene; 3,5-Dibromo-4-hydroxybenzamide; 2,6-Dibromophenol; 2,6-Dibromohydroquinone; 2-Bromomaleylacetate; 3-Fluorocatechol; 4-Fluorocatechol; 3-Fluoro-cis,cis-muconate; 2-Fluoro-cis,cis-muconate; 4-Fluoromuconolactone; 5-Fluoromuconolactone; 3-Fluorocyclohexadiene-cis,cis-1,2-diol-1-carboxylate; 5-Fluorocyclohexadiene-cis,cis-1,2-diol-1-carboxylate; 4-Fluorocyclohexadiene-cis,cis-1,2-diol-1-carboxylate; 6-Fluorocyclohexadiene-cis,cis-1,2-diol-1-carboxylate; 2-Fluorocyclohexadiene-cis,cis-1,2-diol-1-carboxylate; 4-Fluorocyclohexadiene-cis,cis-1,2-diol; 1-Fluorocyclohexadiene-cis,cis-1,2-diol

Related pathways
  Benzoate degradation; Dioxin degradation
